Organism: Methylobacterium nonmethylotrophicum. Proteins placed by automatic annotation (unreviewed entries).

Sub-pathway: (R)-lactate from methylglyoxal
Step 2 of 2: hydroxyacylglutathione hydrolase (EC 3.1.2.6). Genes: gloB (EU555_24245, A0A4Z0NJ30)
  an S-(2-hydroxyacyl)glutathione + H2O = a 2-hydroxy carboxylate + glutathione + H(+) [RHEA:21864]

Pathway: methylglyoxal degradation (secondary metabolite metabolism) in Methylobacterium nonmethylotrophicum.
